Organism: Komagataella pastoris. Proteins placed by automatic annotation (unreviewed entries).

Other members. Genes: ATY40_BA7502956 (A0A1B2JD28)

Pathway: L-phenylalanine degradation (amino-acid degradation) in Komagataella pastoris.
